Organism: Tannerella forsythia 92A2. Proteins placed by automatic annotation (unreviewed entries).

Sub-pathway: L-threonine from L-aspartate
Step 1 of 5: aspartate kinase (EC 2.7.2.4). Genes: BFO_0717 (G8UMZ5)
  L-aspartate + ATP = 4-phospho-L-aspartate + ADP [RHEA:23776]
Step 1 of 5: aspartate kinase (EC 2.7.2.4); homoserine dehydrogenase (EC 1.1.1.3). Genes: BFO_3153 (G8UR24)
  L-aspartate + ATP = 4-phospho-L-aspartate + ADP [RHEA:23776]
  L-homoserine + NAD(+) = L-aspartate 4-semialdehyde + NADH + H(+) [RHEA:15757]
  L-homoserine + NADP(+) = L-aspartate 4-semialdehyde + NADPH + H(+) [RHEA:15761]
Step 2 of 5: aspartate-semialdehyde dehydrogenase (EC 1.2.1.11). Genes: asd (BFO_1138, G8UIF2)
  L-aspartate 4-semialdehyde + phosphate + NADP(+) = 4-phospho-L-aspartate + NADPH + H(+) [RHEA:24284]

Pathway: L-threonine biosynthesis (amino-acid biosynthesis) in Tannerella forsythia 92A2.
